LPS lipid A biosynthesis in Hansschlegelia zhihuaiae

Class: Bacterial outer membrane biogenesis. Proteins placed by automatic annotation (unreviewed entries).

Member: glucosamine-1-phosphate N-acetyltransferase (EC 2.3.1.157); UDP-N-acetylglucosamine diphosphorylase (EC 2.7.7.23). Genes: glmU (EK403_02960, A0A4Q0MPP2)
  alpha-D-glucosamine 1-phosphate + acetyl-CoA = N-acetyl-alpha-D-glucosamine 1-phosphate + CoA + H(+) [RHEA:13725]
  N-acetyl-alpha-D-glucosamine 1-phosphate + UTP + H(+) = UDP-N-acetyl-alpha-D-glucosamine + diphosphate [RHEA:13509]
